MapMan bin: Cytoskeleton organisation > microfilament network > myosin microfilament-based motor protein activities > myosin adaptor protein (MadA)
Species: Eragrostis curvula
Database: MapMan bin assignment (PLAZA 5.0)
Identifier: 20.2.4.4
Parent bin: Cytoskeleton organisation > microfilament network > myosin microfilament-based motor protein activities

Genes assigned to this bin (8):
EJB05_00492, EJB05_02013, EJB05_29851, EJB05_29915, EJB05_34821, EJB05_36068, EJB05_36136, EJB05_47474
